EMBL GEMs Bizionia argentinensis JUB59: Alternate Carbon Metabolism
Organism: Bizionia argentinensis JUB59
51 reactions and 37 genes.
The model file names no subsystems; reactions are grouped by the subsystem or pathway that their identifiers have in BiGG, VMH, KEGG or MetaCyc, so a group may be only a fragment of its pathway.

1. 5-dehydro-D-gluconate reductase (5DGLCNR), EC 1.1.1.69
   5-Dehydro-D-gluconate + H+ + NADPH <-> D-Gluconate + NADP+  (cytosol)
   Genes: WP_008636764.1

2. Arabinose-5-phosphate isomerase (A5PISO), EC 5.3.1.13
   D-Ribulose 5-phosphate <-> D-Arabinose 5-phosphate  (cytosol)
   Genes: WP_008635402.1

3. N-acetylmuramate 6-phosphate hydrolase (ACM6PH), EC 4.2.1.126
   N-acetylmuramate 6-phosphate + H2O -> N-Acetyl-D-glucosamine 6-phosphate + D-Lactate  (cytosol)
   Genes: WP_040288799.1

4. N-acetylglucosamine-6-phosphate deacetylase (AGDC), EC 3.5.1.25
   N-Acetyl-D-glucosamine 6-phosphate + H2O -> Acetate + D-Glucosamine 6-phosphate  (cytosol)
   Genes: WP_008638854.1

5. N-acetylmannosamine 6-phosphate epimerase (AMANAPEr), EC 5.1.3.9
   N-Acetyl-D-mannosamine 6-phosphate <-> N-Acetyl-D-glucosamine 6-phosphate  (cytosol)

6. Alcohol dehydrogenase (methanol) (ALCD1), EC 1.1.1.244
   Methanol + NAD+ <-> Formaldehyde + H+ + NADH  (cytosol)
   Genes: WP_008639015.1 or WP_008639883.1

7. Alcohol dehydrogenase (glycerol) (ALCD19), EC 1.1.1.72
   D-Glyceraldehyde + H+ + NADH <-> Glycerol + NAD+  (cytosol)

8. Alcohol dehydrogenase (butanol) (ALCD4), EC 1.1.1, 1.1.1.-
   NAD+ + Butanol <-> Butanal + H+ + NADH  (cytosol)
   Genes: WP_008639883.1

9. Aldehyde dehydrogenase (butanal, NAD) (ALDD4)
   Butanal + H2O + NAD+ -> Butyrate (n-C4:0) + 2 H+ + NADH  (cytosol)
   Genes: WP_008636724.1

10. Butyraldehyde:ferredoxin oxidoreductase (BUTAFDOR)
   Butanal + H2O + Ferredoxin (oxidized form 4:2) <-> Butyrate (n-C4:0) + 3 H+ + Ferredoxin (reduced form 4:2)  (cytosol)

11. Pyruvate synthase (POR3b)
   2-Oxobutanoate + CoA + Ferredoxin (oxidized form 4:2) <-> CO2 + H+ + Propanoyl-CoA + Ferredoxin (reduced form 4:2)  (cytosol)

12. 3-methyl-2-oxopentanoate dehydrogenase (ferredoxin) (VOR3b)
   (S)-3-Methyl-2-oxopentanoate + CoA + Ferredoxin (oxidized form 4:2) <-> CO2 + H+ + 2-Methylbutanoyl-CoA + Ferredoxin (reduced form 4:2)  (cytosol)

13. 2-methylcitrate synthase (MCITS), EC 2.3.3.5
   H2O + Oxaloacetate + Propanoyl-CoA -> 2-Methylcitrate + CoA + H+  (cytosol)

14. 2-methylcitrate dehydratase (MCITD), EC 4.2.1.79
   2-Methylcitrate -> Cis-2-Methylaconitate + H2O  (cytosol)

15. 2-methylisocitrate dehydratase (MICITDr), EC 4.2.1.99
   Cis-2-Methylaconitate + H2O <-> Methylisocitrate  (cytosol)
   Genes: WP_008635292.1

16. Methylisocitrate lyase (MCITL2), EC 4.1.3.30
   Methylisocitrate <-> Pyruvate + Succinate  (cytosol)

17. Propanoyl-CoA: succinate CoA-transferase (PPCSCT), EC 2.8.3.1
   Propanoyl-CoA + Succinate -> Propionate (n-C3:0) + Succinyl-CoA  (cytosol)
   Genes: WP_008634269.1

18. Acetate-CoA ligase (ADP-forming) (ACCOAL), EC 6.2.1.13
   ATP + CoA + Propionate (n-C3:0) -> ADP + Phosphate + Propanoyl-CoA  (cytosol)
   Genes: WP_008639350.1

19. Methylmalonyl-CoA mutase (MMM)
   Succinyl-CoA -> (S)-Methylmalonyl-CoA  (cytosol)
   Genes: WP_008635735.1

20. Methylmalonyl-CoA decarboxylase (MMCD), EC 4.1.1.9
   H+ + (S)-Methylmalonyl-CoA -> CO2 + Propanoyl-CoA  (cytosol)

21. Methylmalonyl-CoA epimerase (MME), EC 5.1.99.1
   (R)-Methylmalonyl-CoA <-> (S)-Methylmalonyl-CoA  (cytosol)
   Genes: WP_008637747.1

22. Methylmalonyl-CoA mutase (MMM2), EC 5.4.99.2
   Succinyl-CoA -> (R)-Methylmalonyl-CoA  (cytosol)
   Genes: WP_008635735.1

23. Aldehyde dehydrogenase (propanal, NADP) (ALDD3y)
   H2O + NADP+ + Propanal -> 2 H+ + NADPH + Propionate (n-C3:0)  (cytosol)
   Genes: WP_008635013.1

24. N-acetyl-D-mannosamine kinase (AMANK), EC 2.7.1.60
   N-Acetyl-D-mannosamine + ATP -> N-Acetyl-D-mannosamine 6-phosphate + ADP + H+  (cytosol)

25. L-fucose isomerase (ARABDI), EC 5.3.1.3
   D Arabinose <-> D-Ribulose  (cytosol)
   Genes: WP_008638639.1

26. 3,5-cyclic-nucleotide phosphodiesterase (CDGUNPD)
   H2O + Cyclic diguanosine monophosphate -> H+ + 5-Phosphoguanylyl(3->5)guanosine  (cytosol)
   Genes: WP_008635010.1 or WP_008638170.1 or WP_008639395.1 or WP_008639517.1 or WP_008639784.1

27. Glycerol-3-phosphate dehydrogenase (NADP) (G3PD2), EC 1.1.1.94
   Glycerol 3-phosphate + NADP+ <-> Dihydroxyacetone phosphate + H+ + NADPH  (cytosol)
   Genes: WP_008638226.1

28. Tagatose-bisphosphate aldolase (TGBPA), EC 4.1.2.40
   D-Tagatose 1,6-biphosphate <-> Dihydroxyacetone phosphate + Glyceraldehyde 3-phosphate  (cytosol)

29. Galactitol-1-phosphate dehydrogenase (GLTPD), EC 1.1.1.251, 1.1.1.
   Galactitol 1-phosphate + NAD+ <-> H+ + NADH + D-Tagatose 6-phosphate  (cytosol)

30. Phosphofructokinase (PFK_2), EC 2.7.1.56
   ATP + D-Tagatose 6-phosphate -> ADP + H+ + D-Tagatose 1,6-biphosphate  (cytosol)
   Genes: WP_008634552.1

31. Hydroxypyruvate isomerase (HPYRI), EC 5.3.1.22
   Hydroxypyruvate <-> 2-Hydroxy-3-oxopropanoate  (cytosol)

32. Tartronate semialdehyde reductase (TRSARr), EC 1.1.1.60
   2-Hydroxy-3-oxopropanoate + H+ + NADH <-> (R)-Glycerate + NAD+  (cytosol)

33. Hydroxypyruvate reductase (NADH) (HPYRRx), EC 1.1.1.81
   H+ + Hydroxypyruvate + NADH -> (R)-Glycerate + NAD+  (cytosol)
   Genes: WP_008636643.1

34. Lactaldehyde dehydrogenase (LCADi), EC 1.2.1.22
   H2O + L-Lactaldehyde + NAD+ -> 2 H+ + L-Lactate + NADH  (cytosol)
   Genes: WP_008635013.1 or WP_008636724.1

35. Lacaldehyde reductase (S-propane-1,2-diol forming) (LCARS), EC 1.1.1.77
   H+ + L-Lactaldehyde + NADH <-> (S)-Propane-1,2-diol + NAD+  (cytosol)
   Genes: WP_008636724.1 or WP_008639883.1

36. Phenylacetate-CoA ligase (PACCOAL), EC 6.2.1.30
   ATP + CoA + Phenylacetic acid -> AMP + Phenylacetyl-CoA + Diphosphate  (cytosol)
   Genes: WP_008638066.1

37. Ring 1,2-phenylacetyl-CoA epoxidase (NADPH) (PACCOAE)
   H+ + NADPH + O2 + Phenylacetyl-CoA -> H2O + NADP+ + Ring 1,2-epoxyphenylacetyl-CoA  (cytosol)

38. Ring 1,2-epoxyphenylacetyl-CoA isomerase (oxepin-CoA forming) (REPHACCOAI)
   Ring 1,2-epoxyphenylacetyl-CoA <-> 2-oxepin-2(3H)-ylideneacetyl-CoA  (cytosol)
   Genes: WP_008634947.1

39. Oxepin-CoA hydrolase/ 3-oxo-5,6-dehydrosuberyl-CoA semialdehyde dehydrogenase (NADP+) (OXCOAHDH)
   2-oxepin-2(3H)-ylideneacetyl-CoA + 2 H2O + NADP+ -> 3-oxo-5,6-dehydrosuberyl-CoA + 2 H+ + NADPH  (cytosol)
   Genes: WP_008634915.1

40. 3-oxo-5,6-dehydrosuberyl-CoA thiolase (OXDHCOAT), EC 2.3.1.223
   3-oxo-5,6-dehydrosuberyl-CoA + CoA -> 2,3-dehydroadipyl-CoA + Acetyl-CoA  (cytosol)
   Genes: WP_008634848.1 and WP_008634947.1

41. 2,3-dehydroadipyl-CoA hydratase (DHACOAH), EC 4.2.1.17
   2,3-dehydroadipyl-CoA + H2O <-> (3S)-3-Hydroxyadipyl-CoA  (cytosol)

42. 3-hydroxyadipyl-CoA dehydrogenase (NAD+) (HADPCOADH3), EC 1.1.1.35
   (3S)-3-Hydroxyadipyl-CoA + NAD+ <-> H+ + NADH + 3-Oxoadipyl-CoA  (cytosol)

43. Acetyl-CoA:hexanoate-CoA transferase (HXCT), EC 2.8.3.8
   Acetyl-CoA + Hexanoate (n-C6:0) -> Acetate + Hexanoyl-CoA (n-C6:0CoA)  (cytosol)

44. Phosphoglucomutase (PGMT), EC 5.4.2.5
   D-Glucose 1-phosphate <-> D-Glucose 6-phosphate  (cytosol)
   Genes: WP_008634750.1 or WP_040288024.1

45. Phosphomannomutase (PMANM), EC 5.4.2.8
   D-Mannose 1-phosphate <-> D-Mannose 6-phosphate  (cytosol)
   Genes: WP_008638444.1 or WP_040288054.1

46. Mannose-6-phosphate isomerase (MAN6PI), EC 5.3.1.8
   D-Mannose 6-phosphate <-> D-Fructose 6-phosphate  (cytosol)
   Genes: WP_008637575.1 or WP_008638922.1

47. Phosphopentomutase 2 (deoxyribose) (PPM2), EC 5.4.2.7
   2-Deoxy-D-ribose 1-phosphate <-> 2-Deoxy-D-ribose 5-phosphate  (cytosol)

48. Deoxyribose-phosphate aldolase (DRPA), EC 4.1.2.4
   2-Deoxy-D-ribose 5-phosphate -> Acetaldehyde + Glyceraldehyde 3-phosphate  (cytosol)
   Genes: WP_008639218.1

49. Aldehyde dehydrogenase (acetaldehyde, NAD) (ALDD2x), EC 1.2.1.5
   Acetaldehyde + H2O + NAD+ -> Acetate + 2 H+ + NADH  (cytosol)
   Genes: WP_008635013.1 or WP_008636724.1 or WP_008637703.1

50. Aldehyde dehydrogenase (acetaldehyde, NADP) (ALDD2y), EC 1.2.1.5
   Acetaldehyde + H2O + NADP+ -> Acetate + 2 H+ + NADPH  (cytosol)
   Genes: WP_008635013.1

51. UDPglucose 4-epimerase (UDPG4E), EC 5.1.3.2
   UDPglucose <-> UDPgalactose  (cytosol)
   Genes: WP_008637170.1 or WP_008639652.1 or WP_083823817.1